# Amino acid metabolism > aspartate group amino acid biosynthesis > asparagine > glutamine-dependent asparagine synthetase

Organism: Glycine max
Source: MapMan bin assignment (MapMan store resource 533)

Genes assigned to this bin (7):
- AS1 (asparagine synthetase 1)
- AS2 (asparagine synthetase 2)
- LOC100788806 (asparagine synthetase [glutamine-hydrolyzing] 3)
- LOC100797022 (asparagine synthetase-like)
- LOC100798318 (asparagine synthetase [glutamine-hydrolyzing] 2)
- LOC547877 (asparagine synthetase)
- LOC732660 (asparagine synthetase [glutamine-hydrolyzing] 3)

Identifier: 4.2.1.1
Parent bin: Amino acid metabolism > aspartate group amino acid biosynthesis > asparagine
